Organism: Drymodes brunneopygia. Proteins placed by automatic annotation (unreviewed entries).

Member: 3-hydroxyacyl-[acyl-carrier-protein] dehydratase (EC 4.2.1.59); 3-oxoacyl-[acyl-carrier-protein] reductase (EC 1.1.1.100); beta-ketoacyl-[acyl-carrier-protein] synthase I (EC 2.3.1.41); [acyl-carrier-protein] S-malonyltransferase (EC 2.3.1.39); enoyl-[acyl-carrier-protein] reductase (NADPH, Re-specific) (EC 1.3.1.39); enoyl-[acyl-carrier-protein] reductase (EC 1.3.1.104); [acyl-carrier-protein] S-acetyltransferase (EC 2.3.1.38); oleoyl-[acyl-carrier-protein] hydrolase (EC 3.1.2.14). Genes: Fasn (DRYBRU_R14453, A0A7L3KL74)
  a (3R)-hydroxyacyl-[ACP] = a (2E)-enoyl-[ACP] + H2O [RHEA:13097]
  (3R)-hydroxydecanoyl-[ACP] = (2E)-decenoyl-[ACP] + H2O [RHEA:41860]
  a (3R)-hydroxyacyl-[ACP] + NADP(+) = a 3-oxoacyl-[ACP] + NADPH + H(+) [RHEA:17397]
  a fatty acyl-[ACP] + malonyl-[ACP] + H(+) = a 3-oxoacyl-[ACP] + holo-[ACP] + CO2 [RHEA:22836]
  holo-[ACP] + malonyl-CoA = malonyl-[ACP] + CoA [RHEA:41792]
  octanoyl-[ACP] + malonyl-[ACP] + H(+) = 3-oxodecanoyl-[ACP] + holo-[ACP] + CO2 [RHEA:41852]
  dodecanoyl-[ACP] + malonyl-[ACP] + H(+) = 3-oxotetradecanoyl-[ACP] + holo-[ACP] + CO2 [RHEA:41884]
  decanoyl-[ACP] + malonyl-[ACP] + H(+) = 3-oxododecanoyl-[ACP] + holo-[ACP] + CO2 [RHEA:41868]
  hexanoyl-[ACP] + malonyl-[ACP] + H(+) = 3-oxooctanoyl-[ACP] + holo-[ACP] + CO2 [RHEA:41836]
  tetradecanoyl-[ACP] + malonyl-[ACP] + H(+) = 3-oxohexadecanoyl-[ACP] + holo-[ACP] + CO2 [RHEA:41900]
  butanoyl-[ACP] + malonyl-[ACP] + H(+) = 3-oxohexanoyl-[ACP] + holo-[ACP] + CO2 [RHEA:41820]
  a 2,3-saturated acyl-[ACP] + NADP(+) = a (2E)-enoyl-[ACP] + NADPH + H(+) [RHEA:22564]
  (3R)-hydroxyhexadecanoyl-[ACP] = (2E)-hexadecenoyl-[ACP] + H2O [RHEA:41908]
  3-oxobutanoyl-[ACP] + NADPH + H(+) = (3R)-hydroxybutanoyl-[ACP] + NADP(+) [RHEA:41804]
  3-oxooctanoyl-[ACP] + NADPH + H(+) = (3R)-hydroxyoctanoyl-[ACP] + NADP(+) [RHEA:41840]
  (2E)-butenoyl-[ACP] + NADPH + H(+) = butanoyl-[ACP] + NADP(+) [RHEA:41812]
  (3R)-hydroxydodecanoyl-[ACP] = (2E)-dodecenoyl-[ACP] + H2O [RHEA:41876]
  3-oxohexanoyl-[ACP] + NADPH + H(+) = (3R)-hydroxyhexanoyl-[ACP] + NADP(+) [RHEA:41824]
  hexadecanoyl-[ACP] + malonyl-[ACP] + H(+) = 3-oxooctadecanoyl-[ACP] + holo-[ACP] + CO2 [RHEA:41916]
  3-oxohexadecanoyl-[ACP] + NADPH + H(+) = (3R)-hydroxyhexadecanoyl-[ACP] + NADP(+) [RHEA:41904]
  (3R)-hydroxytetradecanoyl-[ACP] = (2E)-tetradecenoyl-[ACP] + H2O [RHEA:41892]
  (3R)-hydroxybutanoyl-[ACP] = (2E)-butenoyl-[ACP] + H2O [RHEA:41808]
  (3R)-hydroxyoctanoyl-[ACP] = (2E)-octenoyl-[ACP] + H2O [RHEA:41844]
  (3R)-hydroxyhexanoyl-[ACP] = (2E)-hexenoyl-[ACP] + H2O [RHEA:41828]
  3-oxodecanoyl-[ACP] + NADPH + H(+) = (3R)-hydroxydecanoyl-[ACP] + NADP(+) [RHEA:41856]
  3-oxododecanoyl-[ACP] + NADPH + H(+) = (3R)-hydroxydodecanoyl-[ACP] + NADP(+) [RHEA:41872]
  (2E)-hexenoyl-[ACP] + NADPH + H(+) = hexanoyl-[ACP] + NADP(+) [RHEA:41832]
  (2E)-hexadecenoyl-[ACP] + NADPH + H(+) = hexadecanoyl-[ACP] + NADP(+) [RHEA:41912]
  (2E)-octenoyl-[ACP] + NADPH + H(+) = octanoyl-[ACP] + NADP(+) [RHEA:41848]
  (3R)-hydroxyoctadecanoyl-[ACP] = (2E)-octadecenoyl-[ACP] + H2O [RHEA:41924]
  (2E)-octadecenoyl-[ACP] + NADPH + H(+) = octadecanoyl-[ACP] + NADP(+) [RHEA:41928]
  (2E)-tetradecenoyl-[ACP] + NADPH + H(+) = tetradecanoyl-[ACP] + NADP(+) [RHEA:41896]
  acetyl-[ACP] + malonyl-[ACP] + H(+) = 3-oxobutanoyl-[ACP] + holo-[ACP] + CO2 [RHEA:41800]
  3-oxotetradecanoyl-[ACP] + NADPH + H(+) = (3R)-hydroxytetradecanoyl-[ACP] + NADP(+) [RHEA:41888]
  holo-[ACP] + acetyl-CoA = acetyl-[ACP] + CoA [RHEA:41788]
  3-oxooctadecanoyl-[ACP] + NADPH + H(+) = (3R)-hydroxyoctadecanoyl-[ACP] + NADP(+) [RHEA:41920]
  tetradecanoyl-[ACP] + H2O = tetradecanoate + holo-[ACP] + H(+) [RHEA:30123]
  hexadecanoyl-[ACP] + H2O = hexadecanoate + holo-[ACP] + H(+) [RHEA:41932]
  (2E)-decenoyl-[ACP] + NADPH + H(+) = decanoyl-[ACP] + NADP(+) [RHEA:41864]
  (2E)-dodecenoyl-[ACP] + NADPH + H(+) = dodecanoyl-[ACP] + NADP(+) [RHEA:41880]
Member: very-long-chain (3R)-3-hydroxyacyl-CoA dehydratase (EC 4.2.1.134). Genes: Hacd2 (DRYBRU_R03465, A0A7L3K9U3), Hacd3 (DRYBRU_R10207, A0A7L3KWL3), Hacd4 (DRYBRU_R06216, A0A7L3KXS5), Hacd1 (DRYBRU_R07991, A0A7L3KYX4)
  a very-long-chain (3R)-3-hydroxyacyl-CoA = a very-long-chain (2E)-enoyl-CoA + H2O [RHEA:45812]
  (3R)-hydroxyhexadecanoyl-CoA = (2E)-hexadecenoyl-CoA + H2O [RHEA:39159]

Pathway: fatty acid biosynthesis (lipid metabolism) in Drymodes brunneopygia.
